# Lipid metabolism > lipid trafficking > fatty acid transporter (ABCA)

Organism: Tarenaya hassleriana
Source: MapMan bin assignment (PLAZA 5.0)

Genes assigned to this bin (1):
- THA.LOC104819436

Identifier: 5.8.5
Parent bin: Lipid metabolism > lipid trafficking
